Pathway: Porphyrin metabolism - Dictyostelium purpureum (cellular slime mold)
KEGG pathway dpp00860
Organism: Dictyostelium purpureum (cellular slime mold) (Eukaryotes > Protists > Amoebozoa > Dictyostelia)
The steps and any description are KEGG's general ones. This genome's genes are matched to them by orthology.
Class: Metabolism > Metabolism of cofactors and vitamins

Heme biosynthesis, plants and bacteria, glutamate => heme (module M00121, partly present):
(1) L-Glutamate => L-Glutamyl-tRNA(Glu). tRNA(Glu) + L-Glutamate + ATP <=> L-Glutamyl-tRNA(Glu) + Diphosphate + AMP (R05578, EC 6.1.1.17). Catalysed by glutamyl-tRNA synthetase: DICPUDRAFT_58973, DICPUDRAFT_98001.
(2) L-Glutamyl-tRNA(Glu) => (S)-4-Amino-5-oxopentanoate. Reaction R04109. No gene is listed for this step.
(3) (S)-4-Amino-5-oxopentanoate => 5-Aminolevulinate. Reaction R02272. No gene is listed for this step.
(4) 5-Aminolevulinate => Porphobilinogen. 2 5-Aminolevulinate <=> Porphobilinogen + 2 H2O (R00036, EC 4.2.1.24). Catalysed by porphobilinogen synthase: DICPUDRAFT_86266.
(5) Porphobilinogen => Hydroxymethylbilane. 4 Porphobilinogen + H2O <=> Hydroxymethylbilane + 4 Ammonia (R00084, EC 2.5.1.61). Catalysed by hydroxymethylbilane synthase: DICPUDRAFT_154791.
(6) Hydroxymethylbilane => Uroporphyrinogen III. Reaction R03165. No gene is listed for this step.
(7) Uroporphyrinogen III => Coproporphyrinogen III. Uroporphyrinogen III <=> Coproporphyrinogen III + 4 CO2 (R03197, EC 4.1.1.37). Catalysed by uroporphyrinogen decarboxylase: DICPUDRAFT_150614.
(8) Coproporphyrinogen III => Protoporphyrinogen IX. Coproporphyrinogen III + Oxygen <=> Protoporphyrinogen IX + 2 CO2 + 2 H2O (R03220, EC 1.3.3.3). Catalysed by coproporphyrinogen III oxidase: DICPUDRAFT_91609.
(9) Protoporphyrinogen IX => Protoporphyrin. Protoporphyrinogen IX + 3 Oxygen <=> Protoporphyrin + 3 Hydrogen peroxide (R03222, EC 1.3.3.4). Catalysed by protoporphyrinogen/coproporphyrinogen III oxidase: DICPUDRAFT_154455.
(10) Protoporphyrin => Heme. Protoporphyrin + Fe2+ <=> Heme + 2 H+ (R00310, EC 4.98.1.1). Catalysed by protoporphyrin/coproporphyrin ferrochelatase: DICPUDRAFT_46429.

Heme biosynthesis, bacteria, glutamyl-tRNA => coproporphyrin III => heme (module M00926, partly present):
(1) L-Glutamyl-tRNA(Glu) => (S)-4-Amino-5-oxopentanoate. Reaction R04109. No gene is listed for this step.
(2) (S)-4-Amino-5-oxopentanoate => 5-Aminolevulinate. Reaction R02272. No gene is listed for this step.
(3) 5-Aminolevulinate => Porphobilinogen. Reaction R00036 (DICPUDRAFT_86266), as in step 4 of module M00121.
(4) Porphobilinogen => Hydroxymethylbilane. Reaction R00084 (DICPUDRAFT_154791), as in step 5 of module M00121.
(5) Hydroxymethylbilane => Uroporphyrinogen III. Reaction R03165. No gene is listed for this step.
(6) Uroporphyrinogen III => Coproporphyrinogen III. Reaction R03197 (DICPUDRAFT_150614), as in step 7 of module M00121.
(7) Coproporphyrinogen III => Coproporphyrin III. Coproporphyrinogen III + 3 Oxygen <=> Coproporphyrin III + 3 Hydrogen peroxide (R04178, EC 1.3.3.15). Catalysed by protoporphyrinogen/coproporphyrinogen III oxidase: DICPUDRAFT_154455.
(8) Coproporphyrin III => Fe-coproporphyrin III. Fe-coproporphyrin III + 2 H+ <=> Coproporphyrin III + Fe2+ (R11329, EC 4.99.1.9). Catalysed by protoporphyrin/coproporphyrin ferrochelatase: DICPUDRAFT_46429.
(9) Fe-coproporphyrin III => Heme. Reaction R11522. No gene is listed for this step.

Further reactions:
- Cob(II)yrinate a,c diamide => Adenosyl cobyrinate a,c diamide. 2 ATP + 2 Cob(II)yrinate a,c diamide + [Reduced NADPH---hemoprotein reductase] <=> 2 Triphosphate + 2 Adenosyl cobyrinate a,c diamide + [Oxidized NADPH---hemoprotein reductase] (R12184, EC 2.5.1.17). Catalysed by cob(I)alamin adenosyltransferase: DICPUDRAFT_146841, DICPUDRAFT_26607.
- Cob(I)yrinate a,c diamide => Adenosyl cobyrinate a,c diamide. Cob(I)yrinate a,c diamide + ATP <=> Adenosyl cobyrinate a,c diamide + Triphosphate (R05220, EC 2.5.1.17). Catalysed by cob(I)alamin adenosyltransferase: DICPUDRAFT_146841, DICPUDRAFT_26607.
- Uroporphyrinogen I => Coproporphyrinogen I. Uroporphyrinogen I <=> Coproporphyrinogen I + 4 CO2 (R04972, EC 4.1.1.37). Catalysed by uroporphyrinogen decarboxylase: DICPUDRAFT_150614.
- Fe2+ => Fe3+. Oxygen + 4 Fe2+ + 4 H+ <=> 4 Fe3+ + 2 H2O (R00078, EC 1.16.3.1). Catalysed by frataxin: DICPUDRAFT_11345.
- Heme => Cytochrome c. Cytochrome c <=> Apocytochrome c + Heme (R02480, EC 4.4.1.17). Catalysed by cytochrome c heme-lyase: DICPUDRAFT_42199.
- Heme => Heme O. Heme + H2O + trans,trans-Farnesyl diphosphate <=> Heme O + Diphosphate (R07411, EC 2.5.1.141). Catalysed by heme o synthase: DICPUDRAFT_81366.
- Heme O => Heme A. Heme O + H2O + 2 Acceptor <=> Heme A + 2 Reduced acceptor (R07412, EC 1.17.99.9). Catalysed by heme a synthase: DICPUDRAFT_54540.
- Cob(I)alamin => Cobamide coenzyme. ATP + Cob(I)alamin <=> Triphosphate + Cobamide coenzyme (R01492, EC 2.5.1.17). Catalysed by cob(I)alamin adenosyltransferase: DICPUDRAFT_146841, DICPUDRAFT_26607.
- Cobinamide => Adenosyl cobinamide. ATP + Cobinamide <=> Triphosphate + Adenosyl cobinamide (R07268, EC 2.5.1.17). Catalysed by cob(I)alamin adenosyltransferase: DICPUDRAFT_146841, DICPUDRAFT_26607.
